Organism: Oryza glaberrima
Source: PlantRegMap (part 9 of 14)

Genes with the motif in their promoter, continued:
ORGLA04G0174200, ORGLA04G0174300, ORGLA04G0174400, ORGLA04G0174500, ORGLA04G0174600, ORGLA04G0174700, ORGLA04G0174800, ORGLA04G0175600, ORGLA04G0175800, ORGLA04G0176000, ORGLA04G0176200, ORGLA04G0176300, ORGLA04G0176400, ORGLA04G0176600, ORGLA04G0176800, ORGLA04G0176900, ORGLA04G0177000, ORGLA04G0177100, ORGLA04G0177300, ORGLA04G0177400, ORGLA04G0177500, ORGLA04G0177700, ORGLA04G0178200, ORGLA04G0178300, ORGLA04G0178400,
ORGLA04G0178900, ORGLA04G0179000, ORGLA04G0179200, ORGLA04G0179300, ORGLA04G0179400, ORGLA04G0179900, ORGLA04G0180000, ORGLA04G0180100, ORGLA04G0180200, ORGLA04G0180300, ORGLA04G0180600, ORGLA04G0180900, ORGLA04G0181400, ORGLA04G0181700, ORGLA04G0182200, ORGLA04G0182600, ORGLA04G0182700, ORGLA04G0182800, ORGLA04G0182900, ORGLA04G0183000, ORGLA04G0183500, ORGLA04G0184300, ORGLA04G0184400, ORGLA04G0184500, ORGLA04G0184600,
ORGLA04G0184900, ORGLA04G0185300, ORGLA04G0185500, ORGLA04G0185700, ORGLA04G0185900, ORGLA04G0186000, ORGLA04G0186100, ORGLA04G0186200, ORGLA04G0186600, ORGLA04G0186700, ORGLA04G0186800, ORGLA04G0187000, ORGLA04G0187100, ORGLA04G0187200, ORGLA04G0187500, ORGLA04G0187800, ORGLA04G0187900, ORGLA04G0188000, ORGLA04G0188200, ORGLA04G0188300, ORGLA04G0188500, ORGLA04G0188600, ORGLA04G0188700, ORGLA04G0189000, ORGLA04G0189100,
ORGLA04G0189200, ORGLA04G0189400, ORGLA04G0189600, ORGLA04G0189700, ORGLA04G0190200, ORGLA04G0190300, ORGLA04G0190400, ORGLA04G0190500, ORGLA04G0190800, ORGLA04G0190900, ORGLA04G0191100, ORGLA04G0191200, ORGLA04G0192700, ORGLA04G0192800, ORGLA04G0192900, ORGLA04G0193200, ORGLA04G0193300, ORGLA04G0193600, ORGLA04G0193800, ORGLA04G0194100, ORGLA04G0194200, ORGLA04G0194300, ORGLA04G0194400, ORGLA04G0194500, ORGLA04G0194800,
ORGLA04G0194900, ORGLA04G0195100, ORGLA04G0195400, ORGLA04G0195700, ORGLA04G0195900, ORGLA04G0196000, ORGLA04G0196100, ORGLA04G0196500, ORGLA04G0196800, ORGLA04G0196900, ORGLA04G0197200, ORGLA04G0197600, ORGLA04G0197700, ORGLA04G0197800, ORGLA04G0198400, ORGLA04G0199300, ORGLA04G0199500, ORGLA04G0199600, ORGLA04G0199700, ORGLA04G0200200, ORGLA04G0200300, ORGLA04G0200500, ORGLA04G0200600, ORGLA04G0200800, ORGLA04G0201000,
ORGLA04G0201100, ORGLA04G0201200, ORGLA04G0201300, ORGLA04G0201400, ORGLA04G0201900, ORGLA04G0202200, ORGLA04G0202400, ORGLA04G0202500, ORGLA04G0202900, ORGLA04G0203100, ORGLA04G0203600, ORGLA04G0203700, ORGLA04G0203800, ORGLA04G0204100, ORGLA04G0204500, ORGLA04G0204600, ORGLA04G0205100, ORGLA04G0205400, ORGLA04G0205600, ORGLA04G0205700, ORGLA04G0205900, ORGLA04G0206000, ORGLA04G0206200, ORGLA04G0206300, ORGLA04G0206500,
ORGLA04G0206900, ORGLA04G0207100, ORGLA04G0207200, ORGLA04G0207300, ORGLA04G0207600, ORGLA04G0207700, ORGLA04G0207800, ORGLA04G0207900, ORGLA04G0208000, ORGLA04G0208700, ORGLA04G0209000, ORGLA04G0209100, ORGLA04G0209500, ORGLA04G0209600, ORGLA04G0209700, ORGLA04G0209900, ORGLA04G0210000, ORGLA04G0210200, ORGLA04G0210400, ORGLA04G0210600, ORGLA04G0211000, ORGLA04G0211100, ORGLA04G0211400, ORGLA04G0211500, ORGLA04G0211600,
ORGLA04G0211700, ORGLA04G0212000, ORGLA04G0212100, ORGLA04G0212300, ORGLA04G0212400, ORGLA04G0212500, ORGLA04G0212700, ORGLA04G0212800, ORGLA04G0213300, ORGLA04G0213500, ORGLA04G0213700, ORGLA04G0213800, ORGLA04G0214500, ORGLA04G0214600, ORGLA04G0214900, ORGLA04G0215000, ORGLA04G0215100, ORGLA04G0215800, ORGLA04G0215900, ORGLA04G0216100, ORGLA04G0216300, ORGLA04G0216400, ORGLA04G0216500, ORGLA04G0216600, ORGLA04G0216700,
ORGLA04G0217000, ORGLA04G0217600, ORGLA04G0217800, ORGLA04G0218300, ORGLA04G0218700, ORGLA04G0218800, ORGLA04G0218900, ORGLA04G0219000, ORGLA04G0219100, ORGLA04G0219300, ORGLA04G0219400, ORGLA04G0219500, ORGLA04G0219600, ORGLA04G0219700, ORGLA04G0219800, ORGLA04G0219900, ORGLA04G0220000, ORGLA04G0220100, ORGLA04G0220200, ORGLA04G0220300, ORGLA04G0220600, ORGLA04G0220700, ORGLA04G0220800, ORGLA04G0221000, ORGLA04G0221100,
ORGLA04G0221600, ORGLA04G0221700, ORGLA04G0221900, ORGLA04G0222200, ORGLA04G0222400, ORGLA04G0222600, ORGLA04G0223200, ORGLA04G0223300, ORGLA04G0223500, ORGLA04G0223700, ORGLA04G0223800, ORGLA04G0223900, ORGLA04G0224100, ORGLA04G0224300, ORGLA04G0224700, ORGLA04G0225000, ORGLA04G0225100, ORGLA04G0225300, ORGLA04G0225500, ORGLA04G0225600, ORGLA04G0225700, ORGLA04G0226000, ORGLA04G0226200, ORGLA04G0226500, ORGLA04G0226600,
ORGLA04G0226900, ORGLA04G0228000, ORGLA04G0228100, ORGLA04G0228600, ORGLA04G0228700, ORGLA04G0229000, ORGLA04G0229200, ORGLA04G0229400, ORGLA04G0229500, ORGLA04G0229600, ORGLA04G0229700, ORGLA04G0229800, ORGLA04G0230000, ORGLA04G0230200, ORGLA04G0230300, ORGLA04G0230600, ORGLA04G0230700, ORGLA04G0231100, ORGLA04G0231300, ORGLA04G0231700, ORGLA04G0231800, ORGLA04G0232200, ORGLA04G0232300, ORGLA04G0232400, ORGLA04G0232500,
ORGLA04G0232600, ORGLA04G0232700, ORGLA04G0232800, ORGLA04G0233000, ORGLA04G0233200, ORGLA04G0233300, ORGLA04G0233400, ORGLA04G0233700, ORGLA04G0234100, ORGLA04G0234200, ORGLA04G0234400, ORGLA04G0234600, ORGLA04G0234700, ORGLA04G0235000, ORGLA04G0235100, ORGLA04G0235200, ORGLA04G0235300, ORGLA04G0235600, ORGLA04G0235800, ORGLA04G0235900, ORGLA04G0236200, ORGLA04G0236600, ORGLA04G0237200, ORGLA04G0237400, ORGLA04G0237600,
ORGLA04G0237800, ORGLA04G0238100, ORGLA04G0238200, ORGLA04G0238300, ORGLA04G0238800, ORGLA04G0238900, ORGLA04G0239000, ORGLA04G0239100, ORGLA04G0239200, ORGLA04G0239300, ORGLA04G0239400, ORGLA04G0239900, ORGLA04G0240000, ORGLA04G0240200, ORGLA04G0240500, ORGLA04G0240600, ORGLA04G0240700, ORGLA04G0240800, ORGLA04G0240900, ORGLA04G0241000, ORGLA04G0241200, ORGLA04G0241300, ORGLA04G0241500, ORGLA04G0241800, ORGLA04G0242200,
ORGLA04G0242400, ORGLA04G0242500, ORGLA04G0242600, ORGLA04G0243000, ORGLA04G0243400, ORGLA04G0243600, ORGLA04G0243700, ORGLA04G0243800, ORGLA04G0243900, ORGLA04G0244300, ORGLA04G0244500, ORGLA04G0245000, ORGLA04G0245100, ORGLA04G0245200, ORGLA04G0245300, ORGLA04G0245600, ORGLA04G0246100, ORGLA04G0246200, ORGLA04G0246300, ORGLA04G0246400, ORGLA04G0246500, ORGLA04G0246600, ORGLA04G0246700, ORGLA04G0246800, ORGLA04G0246900,
ORGLA04G0247200, ORGLA04G0247300, ORGLA04G0247500, ORGLA04G0247600, ORGLA04G0247800, ORGLA04G0248200, ORGLA04G0248800, ORGLA04G0248900, ORGLA04G0249100, ORGLA04G0249300, ORGLA04G0249700, ORGLA04G0249800, ORGLA04G0249900, ORGLA04G0250700, ORGLA04G0251200, ORGLA04G0251300, ORGLA04G0251500, ORGLA04G0251700, ORGLA04G0252200, ORGLA04G0252300, ORGLA04G0252400, ORGLA04G0252500, ORGLA04G0252600, ORGLA04G0252900, ORGLA04G0253000,
ORGLA04G0253100, ORGLA04G0253300, ORGLA04G0253400, ORGLA04G0253500, ORGLA04G0253700, ORGLA04G0253800, ORGLA04G0253900, ORGLA04G0254000, ORGLA04G0254200, ORGLA04G0254300, ORGLA04G0254400, ORGLA04G0254500, ORGLA04G0254600, ORGLA04G0254800, ORGLA04G0254900, ORGLA04G0255100, ORGLA04G0255500, ORGLA04G0255600, ORGLA04G0255700, ORGLA04G0255800, ORGLA04G0255900, ORGLA04G0256100, ORGLA04G0256200, ORGLA04G0256300, ORGLA04G0256600,
ORGLA04G0256700, ORGLA04G0257000, ORGLA04G0257200, ORGLA04G0257500, ORGLA04G0257600, ORGLA04G0257700, ORGLA04G0257900, ORGLA04G0258300, ORGLA04G0258500, ORGLA04G0258600, ORGLA04G0258900, ORGLA04G0259100, ORGLA04G0259200, ORGLA04G0259400, ORGLA04G0259600, ORGLA04G0259800, ORGLA04G0259900, ORGLA04G0260000, ORGLA04G0260200, ORGLA04G0260300, ORGLA04G0260500, ORGLA04G0260800, ORGLA04G0261200, ORGLA04G0261300, ORGLA04G0261400,
ORGLA04G0261500, ORGLA04G0261600, ORGLA04G0261800, ORGLA04G0261900, ORGLA04G0262000, ORGLA04G0262100, ORGLA04G0262200, ORGLA04G0262300, ORGLA04G0262400, ORGLA04G0262600, ORGLA04G0262700, ORGLA04G0262800, ORGLA04G0262900, ORGLA04G0263100, ORGLA04G0263300, ORGLA04G0263500, ORGLA04G0263700, ORGLA04G0263800, ORGLA04G0264000, ORGLA04G0264200, ORGLA04G0264800, ORGLA04G0264900, ORGLA04G0265000, ORGLA04G0265100, ORGLA04G0265200,
ORGLA04G0265400, ORGLA04G0265500, ORGLA04G0265600, ORGLA04G0265700, ORGLA04G0265800, ORGLA04G0266000, ORGLA04G0266600, ORGLA04G0266900, ORGLA04G0267000, ORGLA04G0267100, ORGLA04G0267200, ORGLA04G0267500, ORGLA04G0267600, ORGLA04G0267800, ORGLA04G0268100, ORGLA04G0268300, ORGLA04G0268400, ORGLA04G0268500, ORGLA04G0268700, ORGLA04G0268900, ORGLA04G0269000, ORGLA04G0269100, ORGLA04G0269300, ORGLA04G0269800, ORGLA04G0270000,
ORGLA04G0270200, ORGLA04G0270300, ORGLA04G0270500, ORGLA04G0270800, ORGLA04G0271000, ORGLA04G0271300, ORGLA04G0271400, ORGLA04G0271500, ORGLA04G0272200, ORGLA04G0272300, ORGLA04G0272500, ORGLA04G0273300, ORGLA04G0273400, ORGLA04G0273700, ORGLA04G0273800, ORGLA04G0273900, ORGLA04G0274500, ORGLA04G0275600, ORGLA04G0275700, ORGLA04G0276400, ORGLA04G0277000, ORGLA04G0277100, ORGLA04G0277200, ORGLA04G0277600, ORGLA04G0277900,
ORGLA04G0278100, ORGLA04G0278200, ORGLA04G0278300, ORGLA04G0278400, ORGLA04G0278500, ORGLA04G0278600, ORGLA04G0278700, ORGLA04G0278800, ORGLA04G0280200, ORGLA04G0280300, ORGLA04G0280800, ORGLA04G0280900, ORGLA04G0281300, ORGLA04G0281500, ORGLA04G0281600, ORGLA04G0281800, ORGLA04G0281900, ORGLA04G0282000, ORGLA05G0000100, ORGLA05G0000200, ORGLA05G0000400, ORGLA05G0000500, ORGLA05G0000600, ORGLA05G0001300, ORGLA05G0001500,
ORGLA05G0001900, ORGLA05G0002200, ORGLA05G0002400, ORGLA05G0002500, ORGLA05G0002700, ORGLA05G0002900, ORGLA05G0003100, ORGLA05G0003200, ORGLA05G0003500, ORGLA05G0003600, ORGLA05G0003700, ORGLA05G0003900, ORGLA05G0004000, ORGLA05G0004400, ORGLA05G0004600, ORGLA05G0004700, ORGLA05G0005000, ORGLA05G0005500, ORGLA05G0005700, ORGLA05G0006200, ORGLA05G0006300, ORGLA05G0006400, ORGLA05G0006600, ORGLA05G0006900, ORGLA05G0007000,
ORGLA05G0007100, ORGLA05G0007300, ORGLA05G0007400, ORGLA05G0007500, ORGLA05G0007600, ORGLA05G0008000, ORGLA05G0008100, ORGLA05G0008200, ORGLA05G0008300, ORGLA05G0008500, ORGLA05G0008600, ORGLA05G0008700, ORGLA05G0008800, ORGLA05G0008900, ORGLA05G0009000, ORGLA05G0009100, ORGLA05G0009200, ORGLA05G0009300, ORGLA05G0009400, ORGLA05G0009700, ORGLA05G0009900, ORGLA05G0010100, ORGLA05G0010200, ORGLA05G0010400, ORGLA05G0010500,
ORGLA05G0010900, ORGLA05G0011000, ORGLA05G0011100, ORGLA05G0011400, ORGLA05G0011700, ORGLA05G0011800, ORGLA05G0011900, ORGLA05G0012200, ORGLA05G0012300, ORGLA05G0012400, ORGLA05G0012600, ORGLA05G0012700, ORGLA05G0012800, ORGLA05G0012900, ORGLA05G0013000, ORGLA05G0013200, ORGLA05G0013300, ORGLA05G0013400, ORGLA05G0013600, ORGLA05G0013700, ORGLA05G0014000, ORGLA05G0014200, ORGLA05G0014400, ORGLA05G0014600, ORGLA05G0014700,
ORGLA05G0015100, ORGLA05G0015200, ORGLA05G0015300, ORGLA05G0015500, ORGLA05G0015600, ORGLA05G0015700, ORGLA05G0015900, ORGLA05G0016400, ORGLA05G0016500, ORGLA05G0016600, ORGLA05G0016800, ORGLA05G0016900, ORGLA05G0017000, ORGLA05G0017700, ORGLA05G0017800, ORGLA05G0017900, ORGLA05G0018400, ORGLA05G0018500, ORGLA05G0018600, ORGLA05G0018900, ORGLA05G0019300, ORGLA05G0019400, ORGLA05G0019500, ORGLA05G0019600, ORGLA05G0019700,
ORGLA05G0019800, ORGLA05G0020100, ORGLA05G0020200, ORGLA05G0020300, ORGLA05G0020500, ORGLA05G0021100, ORGLA05G0021200, ORGLA05G0021300, ORGLA05G0021400, ORGLA05G0021600, ORGLA05G0021900, ORGLA05G0022200, ORGLA05G0022300, ORGLA05G0023000, ORGLA05G0023100, ORGLA05G0023200, ORGLA05G0023300, ORGLA05G0023400, ORGLA05G0023500, ORGLA05G0023700, ORGLA05G0023800, ORGLA05G0023900, ORGLA05G0024200, ORGLA05G0024300, ORGLA05G0024600,
ORGLA05G0024900, ORGLA05G0025100, ORGLA05G0025200, ORGLA05G0025300, ORGLA05G0025500, ORGLA05G0025600, ORGLA05G0025800, ORGLA05G0025900, ORGLA05G0026400, ORGLA05G0026500, ORGLA05G0026600, ORGLA05G0026800, ORGLA05G0026900, ORGLA05G0027400, ORGLA05G0027500, ORGLA05G0027800, ORGLA05G0027900, ORGLA05G0028100, ORGLA05G0028200, ORGLA05G0028400, ORGLA05G0028500, ORGLA05G0028600, ORGLA05G0028700, ORGLA05G0028800, ORGLA05G0028900,
ORGLA05G0029100, ORGLA05G0029200, ORGLA05G0029300, ORGLA05G0029500, ORGLA05G0029600, ORGLA05G0029900, ORGLA05G0030000, ORGLA05G0030200, ORGLA05G0030400, ORGLA05G0030500, ORGLA05G0030600, ORGLA05G0030700, ORGLA05G0030800, ORGLA05G0031000, ORGLA05G0031200, ORGLA05G0031300, ORGLA05G0031400, ORGLA05G0031500, ORGLA05G0031600, ORGLA05G0031700, ORGLA05G0031800, ORGLA05G0031900, ORGLA05G0032000, ORGLA05G0032100, ORGLA05G0032200,
ORGLA05G0032300, ORGLA05G0032500, ORGLA05G0032700, ORGLA05G0032800, ORGLA05G0033000, ORGLA05G0033100, ORGLA05G0033200, ORGLA05G0033300, ORGLA05G0033400, ORGLA05G0033500, ORGLA05G0033700, ORGLA05G0033800, ORGLA05G0033900, ORGLA05G0034100, ORGLA05G0034300, ORGLA05G0034400, ORGLA05G0034600, ORGLA05G0034700, ORGLA05G0035100, ORGLA05G0035300, ORGLA05G0035400, ORGLA05G0035500, ORGLA05G0035600, ORGLA05G0035700, ORGLA05G0035900,
ORGLA05G0036100, ORGLA05G0036300, ORGLA05G0036400, ORGLA05G0036700, ORGLA05G0036800, ORGLA05G0036900, ORGLA05G0037000, ORGLA05G0037100, ORGLA05G0037200, ORGLA05G0037500, ORGLA05G0037700, ORGLA05G0037800, ORGLA05G0037900, ORGLA05G0038100, ORGLA05G0038300, ORGLA05G0038400, ORGLA05G0038500, ORGLA05G0038800, ORGLA05G0039000, ORGLA05G0039100, ORGLA05G0039200, ORGLA05G0039300, ORGLA05G0039500, ORGLA05G0039600, ORGLA05G0039700,
ORGLA05G0039800, ORGLA05G0039900, ORGLA05G0040000, ORGLA05G0040500, ORGLA05G0040800, ORGLA05G0041000, ORGLA05G0041500, ORGLA05G0041800, ORGLA05G0042300, ORGLA05G0042700, ORGLA05G0042900, ORGLA05G0043100, ORGLA05G0043300, ORGLA05G0043500, ORGLA05G0043900, ORGLA05G0044000, ORGLA05G0044100, ORGLA05G0044200, ORGLA05G0044400, ORGLA05G0044500, ORGLA05G0044800, ORGLA05G0045000, ORGLA05G0045100, ORGLA05G0045200, ORGLA05G0045300,
ORGLA05G0045500, ORGLA05G0045600, ORGLA05G0045700, ORGLA05G0045800, ORGLA05G0046000, ORGLA05G0046100, ORGLA05G0046200, ORGLA05G0046300, ORGLA05G0046500, ORGLA05G0046600, ORGLA05G0046700, ORGLA05G0047000, ORGLA05G0047200, ORGLA05G0047400, ORGLA05G0047800, ORGLA05G0047900, ORGLA05G0048000, ORGLA05G0048100, ORGLA05G0048200, ORGLA05G0048300, ORGLA05G0048400, ORGLA05G0048500, ORGLA05G0048600, ORGLA05G0048700, ORGLA05G0048800,
ORGLA05G0049000, ORGLA05G0049100, ORGLA05G0049200, ORGLA05G0049300, ORGLA05G0049400, ORGLA05G0049600, ORGLA05G0049700, ORGLA05G0049800, ORGLA05G0049900, ORGLA05G0050100, ORGLA05G0050300, ORGLA05G0050400, ORGLA05G0050500, ORGLA05G0050600, ORGLA05G0051000, ORGLA05G0051200, ORGLA05G0051300, ORGLA05G0051500, ORGLA05G0051900, ORGLA05G0052000, ORGLA05G0052100, ORGLA05G0052200, ORGLA05G0052400, ORGLA05G0052600, ORGLA05G0052800,
ORGLA05G0052900, ORGLA05G0053000, ORGLA05G0053200, ORGLA05G0053400, ORGLA05G0053900, ORGLA05G0054000, ORGLA05G0054200, ORGLA05G0054300, ORGLA05G0054400, ORGLA05G0054800, ORGLA05G0054900, ORGLA05G0055100, ORGLA05G0055200, ORGLA05G0055400, ORGLA05G0055600, ORGLA05G0055900, ORGLA05G0056000, ORGLA05G0056100, ORGLA05G0056300, ORGLA05G0056400, ORGLA05G0056500, ORGLA05G0057100, ORGLA05G0057200, ORGLA05G0057500, ORGLA05G0057600,
ORGLA05G0057800, ORGLA05G0057900, ORGLA05G0058000, ORGLA05G0058100, ORGLA05G0058200, ORGLA05G0058700, ORGLA05G0058800, ORGLA05G0058900, ORGLA05G0059000, ORGLA05G0059100, ORGLA05G0059200, ORGLA05G0059400, ORGLA05G0059500, ORGLA05G0059900, ORGLA05G0060100, ORGLA05G0060200, ORGLA05G0060300, ORGLA05G0060400, ORGLA05G0060500, ORGLA05G0060600, ORGLA05G0060700, ORGLA05G0060900, ORGLA05G0061000, ORGLA05G0061100, ORGLA05G0061500,
ORGLA05G0062600, ORGLA05G0062700, ORGLA05G0063000, ORGLA05G0063300, ORGLA05G0063500, ORGLA05G0064000, ORGLA05G0064300, ORGLA05G0064500, ORGLA05G0064600, ORGLA05G0064700, ORGLA05G0064800, ORGLA05G0064900, ORGLA05G0065200, ORGLA05G0065600, ORGLA05G0065700, ORGLA05G0066200, ORGLA05G0066400, ORGLA05G0066800, ORGLA05G0066900, ORGLA05G0067400, ORGLA05G0067600, ORGLA05G0067800, ORGLA05G0068500, ORGLA05G0068600, ORGLA05G0068700,
ORGLA05G0068800, ORGLA05G0068900, ORGLA05G0069000, ORGLA05G0069300, ORGLA05G0069600, ORGLA05G0069700, ORGLA05G0069800, ORGLA05G0069900, ORGLA05G0070000, ORGLA05G0071000, ORGLA05G0071500, ORGLA05G0071600, ORGLA05G0071800, ORGLA05G0071900, ORGLA05G0072000, ORGLA05G0072600, ORGLA05G0073000, ORGLA05G0073200, ORGLA05G0073300, ORGLA05G0073500, ORGLA05G0073600, ORGLA05G0073700, ORGLA05G0073900, ORGLA05G0074200, ORGLA05G0074600,
ORGLA05G0074900, ORGLA05G0075100, ORGLA05G0075300, ORGLA05G0075400, ORGLA05G0075500, ORGLA05G0075800, ORGLA05G0075900, ORGLA05G0076400, ORGLA05G0076900, ORGLA05G0077000, ORGLA05G0077100, ORGLA05G0077500, ORGLA05G0077600, ORGLA05G0077700, ORGLA05G0078000, ORGLA05G0078100, ORGLA05G0078300, ORGLA05G0078400, ORGLA05G0078700, ORGLA05G0079000, ORGLA05G0079200, ORGLA05G0079300, ORGLA05G0079600, ORGLA05G0079700, ORGLA05G0080900,
ORGLA05G0081100, ORGLA05G0081400, ORGLA05G0081600, ORGLA05G0081700, ORGLA05G0081800, ORGLA05G0081900, ORGLA05G0082100, ORGLA05G0082200, ORGLA05G0082400, ORGLA05G0082500, ORGLA05G0082900, ORGLA05G0083100, ORGLA05G0083200, ORGLA05G0083300, ORGLA05G0083400, ORGLA05G0083500, ORGLA05G0083700, ORGLA05G0083900, ORGLA05G0084000, ORGLA05G0084100, ORGLA05G0084400, ORGLA05G0084500, ORGLA05G0085100, ORGLA05G0085200, ORGLA05G0085400,
ORGLA05G0085600, ORGLA05G0085700, ORGLA05G0086200, ORGLA05G0086400, ORGLA05G0086600, ORGLA05G0087100, ORGLA05G0087700, ORGLA05G0087800, ORGLA05G0088100, ORGLA05G0088400, ORGLA05G0088500, ORGLA05G0088900, ORGLA05G0089100, ORGLA05G0089400, ORGLA05G0089800, ORGLA05G0090200, ORGLA05G0090600, ORGLA05G0090700, ORGLA05G0090900, ORGLA05G0091000, ORGLA05G0091100, ORGLA05G0091400, ORGLA05G0091700, ORGLA05G0092100, ORGLA05G0092400,
ORGLA05G0092700, ORGLA05G0092900, ORGLA05G0093100, ORGLA05G0093300, ORGLA05G0093400, ORGLA05G0093500, ORGLA05G0093600, ORGLA05G0093900, ORGLA05G0094200, ORGLA05G0094400, ORGLA05G0094700, ORGLA05G0094800, ORGLA05G0095700, ORGLA05G0095800, ORGLA05G0095900, ORGLA05G0096400, ORGLA05G0096500, ORGLA05G0096600, ORGLA05G0096700, ORGLA05G0096900, ORGLA05G0097200, ORGLA05G0097300, ORGLA05G0097700, ORGLA05G0097800, ORGLA05G0098100,
ORGLA05G0098300, ORGLA05G0098700, ORGLA05G0098800, ORGLA05G0099000, ORGLA05G0099100, ORGLA05G0099200, ORGLA05G0099300, ORGLA05G0099400, ORGLA05G0099700, ORGLA05G0099800, ORGLA05G0100000, ORGLA05G0100300, ORGLA05G0100400, ORGLA05G0100600, ORGLA05G0100800, ORGLA05G0100900, ORGLA05G0101300, ORGLA05G0101500, ORGLA05G0101600, ORGLA05G0101700, ORGLA05G0102000, ORGLA05G0102100, ORGLA05G0102800, ORGLA05G0103000, ORGLA05G0104000,
ORGLA05G0104700, ORGLA05G0105000, ORGLA05G0105100, ORGLA05G0105200, ORGLA05G0105300, ORGLA05G0105500, ORGLA05G0105600, ORGLA05G0105700, ORGLA05G0105900, ORGLA05G0106200, ORGLA05G0106300, ORGLA05G0106800, ORGLA05G0107000, ORGLA05G0107100, ORGLA05G0107300, ORGLA05G0107500, ORGLA05G0107600, ORGLA05G0107900, ORGLA05G0108000, ORGLA05G0108100, ORGLA05G0108200, ORGLA05G0108300, ORGLA05G0108500, ORGLA05G0108800, ORGLA05G0108900,
ORGLA05G0109100, ORGLA05G0109200, ORGLA05G0109400, ORGLA05G0109500, ORGLA05G0109600, ORGLA05G0109800, ORGLA05G0110200, ORGLA05G0110300, ORGLA05G0110400, ORGLA05G0110600, ORGLA05G0110900, ORGLA05G0111000, ORGLA05G0111100, ORGLA05G0111300, ORGLA05G0111400, ORGLA05G0111500, ORGLA05G0111900, ORGLA05G0112000, ORGLA05G0112100, ORGLA05G0112300, ORGLA05G0112400, ORGLA05G0112600, ORGLA05G0112700, ORGLA05G0112800, ORGLA05G0112900,
ORGLA05G0113300, ORGLA05G0113500, ORGLA05G0113600, ORGLA05G0113700, ORGLA05G0113800, ORGLA05G0113900, ORGLA05G0114100, ORGLA05G0114200, ORGLA05G0114300, ORGLA05G0114400, ORGLA05G0114600, ORGLA05G0114800, ORGLA05G0114900, ORGLA05G0115000, ORGLA05G0115200, ORGLA05G0115300, ORGLA05G0115400, ORGLA05G0115600, ORGLA05G0115700, ORGLA05G0115900, ORGLA05G0116000, ORGLA05G0116200, ORGLA05G0116400, ORGLA05G0116700, ORGLA05G0116800,
ORGLA05G0117000, ORGLA05G0117800, ORGLA05G0118100, ORGLA05G0118200, ORGLA05G0118300, ORGLA05G0118500, ORGLA05G0118600, ORGLA05G0118700, ORGLA05G0118800, ORGLA05G0119300, ORGLA05G0120100, ORGLA05G0120300, ORGLA05G0120600, ORGLA05G0120700, ORGLA05G0120800, ORGLA05G0120900, ORGLA05G0121000, ORGLA05G0121100, ORGLA05G0121200, ORGLA05G0121300, ORGLA05G0121500, ORGLA05G0121600, ORGLA05G0121700, ORGLA05G0121800, ORGLA05G0122200,
ORGLA05G0122600, ORGLA05G0122800, ORGLA05G0122900, ORGLA05G0123300, ORGLA05G0123400, ORGLA05G0123500, ORGLA05G0123700, ORGLA05G0123900, ORGLA05G0124000, ORGLA05G0124100, ORGLA05G0124200, ORGLA05G0124400, ORGLA05G0124500, ORGLA05G0124700, ORGLA05G0124800, ORGLA05G0124900, ORGLA05G0125000, ORGLA05G0125200, ORGLA05G0125500, ORGLA05G0125600, ORGLA05G0125800, ORGLA05G0125900, ORGLA05G0126000, ORGLA05G0126100, ORGLA05G0126200,
ORGLA05G0126300, ORGLA05G0126500, ORGLA05G0126700, ORGLA05G0126800, ORGLA05G0126900, ORGLA05G0127200, ORGLA05G0127300, ORGLA05G0127400, ORGLA05G0127500, ORGLA05G0127600, ORGLA05G0127700, ORGLA05G0127800, ORGLA05G0128200, ORGLA05G0128300, ORGLA05G0128400, ORGLA05G0128500, ORGLA05G0128600, ORGLA05G0128700, ORGLA05G0128800, ORGLA05G0129100, ORGLA05G0129400, ORGLA05G0129500, ORGLA05G0129600, ORGLA05G0129700, ORGLA05G0129800,
ORGLA05G0129900, ORGLA05G0130100, ORGLA05G0130500, ORGLA05G0130800, ORGLA05G0130900, ORGLA05G0131000, ORGLA05G0131100, ORGLA05G0131200, ORGLA05G0131300, ORGLA05G0131400, ORGLA05G0131500, ORGLA05G0131800, ORGLA05G0132000, ORGLA05G0132100, ORGLA05G0132200, ORGLA05G0132300, ORGLA05G0132600, ORGLA05G0133200, ORGLA05G0133300, ORGLA05G0133400, ORGLA05G0133500, ORGLA05G0134200, ORGLA05G0134300, ORGLA05G0134400, ORGLA05G0134500,
ORGLA05G0135200, ORGLA05G0135300, ORGLA05G0135400, ORGLA05G0135800, ORGLA05G0136000, ORGLA05G0136200, ORGLA05G0136300, ORGLA05G0136400, ORGLA05G0136500, ORGLA05G0136800, ORGLA05G0137000, ORGLA05G0137200, ORGLA05G0137300, ORGLA05G0137400, ORGLA05G0137600, ORGLA05G0137900, ORGLA05G0138000, ORGLA05G0138100, ORGLA05G0138300, ORGLA05G0138700, ORGLA05G0138800, ORGLA05G0139000, ORGLA05G0139200, ORGLA05G0139300, ORGLA05G0139500,
ORGLA05G0139600, ORGLA05G0139700, ORGLA05G0139800, ORGLA05G0139900, ORGLA05G0140000, ORGLA05G0140100, ORGLA05G0140200, ORGLA05G0140300, ORGLA05G0140400, ORGLA05G0140500, ORGLA05G0140700, ORGLA05G0140800, ORGLA05G0141000, ORGLA05G0141200, ORGLA05G0141800, ORGLA05G0142000, ORGLA05G0142300, ORGLA05G0142400, ORGLA05G0142500, ORGLA05G0142900, ORGLA05G0143200, ORGLA05G0143600, ORGLA05G0143700, ORGLA05G0143800, ORGLA05G0143900,
ORGLA05G0144000, ORGLA05G0144300, ORGLA05G0144400, ORGLA05G0144500, ORGLA05G0144600, ORGLA05G0144900, ORGLA05G0145100, ORGLA05G0145200, ORGLA05G0145300, ORGLA05G0145500, ORGLA05G0145600, ORGLA05G0145800, ORGLA05G0146100, ORGLA05G0146200, ORGLA05G0146300, ORGLA05G0146400, ORGLA05G0146600, ORGLA05G0146800, ORGLA05G0146900, ORGLA05G0147000, ORGLA05G0147100, ORGLA05G0147200, ORGLA05G0147300, ORGLA05G0147500, ORGLA05G0147600,
ORGLA05G0148000, ORGLA05G0148100, ORGLA05G0148700, ORGLA05G0148800, ORGLA05G0149100, ORGLA05G0149200, ORGLA05G0149400, ORGLA05G0149500, ORGLA05G0149900, ORGLA05G0150000, ORGLA05G0150100, ORGLA05G0150200, ORGLA05G0150400, ORGLA05G0150500, ORGLA05G0150600, ORGLA05G0150700, ORGLA05G0150800, ORGLA05G0151000, ORGLA05G0151100, ORGLA05G0151200, ORGLA05G0151400, ORGLA05G0151600, ORGLA05G0151800, ORGLA05G0151900, ORGLA05G0152000,
ORGLA05G0152100, ORGLA05G0152200, ORGLA05G0152700, ORGLA05G0152800, ORGLA05G0153200, ORGLA05G0153600, ORGLA05G0153700, ORGLA05G0154100, ORGLA05G0154400, ORGLA05G0154500, ORGLA05G0154600, ORGLA05G0154800, ORGLA05G0154900, ORGLA05G0155300, ORGLA05G0155500, ORGLA05G0155700, ORGLA05G0155800, ORGLA05G0156100, ORGLA05G0156200, ORGLA05G0156600, ORGLA05G0156700, ORGLA05G0156900, ORGLA05G0157200, ORGLA05G0157300, ORGLA05G0157600,
ORGLA05G0157900, ORGLA05G0158000, ORGLA05G0158100, ORGLA05G0158300, ORGLA05G0158400, ORGLA05G0158600, ORGLA05G0159100, ORGLA05G0159400, ORGLA05G0159600, ORGLA05G0160000, ORGLA05G0160100, ORGLA05G0160200, ORGLA05G0160300, ORGLA05G0160400, ORGLA05G0160600, ORGLA05G0161100, ORGLA05G0161300, ORGLA05G0161400, ORGLA05G0161800, ORGLA05G0161900, ORGLA05G0162000, ORGLA05G0162100, ORGLA05G0162600, ORGLA05G0162800, ORGLA05G0162900,
ORGLA05G0163000, ORGLA05G0163100, ORGLA05G0163300, ORGLA05G0163500, ORGLA05G0163700, ORGLA05G0163900, ORGLA05G0164000, ORGLA05G0164300, ORGLA05G0164400, ORGLA05G0164500, ORGLA05G0164600, ORGLA05G0164700, ORGLA05G0165000, ORGLA05G0165100, ORGLA05G0165200, ORGLA05G0165300, ORGLA05G0165400, ORGLA05G0165500, ORGLA05G0165800, ORGLA05G0165900, ORGLA05G0166000, ORGLA05G0166300, ORGLA05G0166500, ORGLA05G0166600, ORGLA05G0166700,
ORGLA05G0166900, ORGLA05G0167300, ORGLA05G0167500, ORGLA05G0167600, ORGLA05G0167700, ORGLA05G0167800, ORGLA05G0167900, ORGLA05G0168000, ORGLA05G0168200, ORGLA05G0168600, ORGLA05G0168800, ORGLA05G0168900, ORGLA05G0169000, ORGLA05G0169200, ORGLA05G0169300, ORGLA05G0169400, ORGLA05G0169500, ORGLA05G0169600, ORGLA05G0169700, ORGLA05G0169900, ORGLA05G0170000, ORGLA05G0170100, ORGLA05G0170400, ORGLA05G0170600, ORGLA05G0170800,
ORGLA05G0170900, ORGLA05G0171100, ORGLA05G0171200, ORGLA05G0171400, ORGLA05G0171500, ORGLA05G0171900, ORGLA05G0172000, ORGLA05G0172100, ORGLA05G0172200, ORGLA05G0172300, ORGLA05G0172400, ORGLA05G0172500, ORGLA05G0172600, ORGLA05G0172700, ORGLA05G0172800, ORGLA05G0172900, ORGLA05G0173100, ORGLA05G0173700, ORGLA05G0173800, ORGLA05G0173900, ORGLA05G0174100, ORGLA05G0174200, ORGLA05G0174300, ORGLA05G0174600, ORGLA05G0174700,
ORGLA05G0174800, ORGLA05G0174900, ORGLA05G0175100, ORGLA05G0175900, ORGLA05G0176100, ORGLA05G0176300, ORGLA05G0176400, ORGLA05G0176500, ORGLA05G0176600, ORGLA05G0176700, ORGLA05G0176900, ORGLA05G0177000, ORGLA05G0177300, ORGLA05G0177700, ORGLA05G0177800, ORGLA05G0178100, ORGLA05G0178200, ORGLA05G0178500, ORGLA05G0178700, ORGLA05G0178900, ORGLA05G0179000, ORGLA05G0179100, ORGLA05G0179200, ORGLA05G0179300, ORGLA05G0179700,
ORGLA05G0179800, ORGLA05G0179900, ORGLA05G0180000, ORGLA05G0180100, ORGLA05G0180300, ORGLA05G0180600, ORGLA05G0180900, ORGLA05G0181100, ORGLA05G0181200, ORGLA05G0181500, ORGLA05G0181600, ORGLA05G0182500, ORGLA05G0182600, ORGLA05G0182700, ORGLA05G0183000, ORGLA05G0183400, ORGLA05G0183700, ORGLA05G0183800, ORGLA05G0184000, ORGLA05G0184400, ORGLA05G0184600, ORGLA05G0184700, ORGLA05G0184800, ORGLA05G0184900, ORGLA05G0185000,
ORGLA05G0185200, ORGLA05G0185600, ORGLA05G0185700, ORGLA05G0185800, ORGLA05G0185900, ORGLA05G0186100, ORGLA05G0186500, ORGLA05G0186900, ORGLA05G0187200, ORGLA05G0187300, ORGLA05G0187400, ORGLA05G0187500, ORGLA05G0187600, ORGLA05G0187700, ORGLA05G0187800, ORGLA05G0187900, ORGLA05G0188300, ORGLA05G0189000, ORGLA05G0189200, ORGLA05G0189300, ORGLA05G0189500, ORGLA05G0189600, ORGLA05G0189700, ORGLA05G0189900, ORGLA05G0190000,
ORGLA05G0190100, ORGLA05G0190200, ORGLA05G0190300, ORGLA05G0190600, ORGLA05G0190900, ORGLA05G0191000, ORGLA05G0191100, ORGLA05G0191500, ORGLA05G0191600, ORGLA05G0191700, ORGLA05G0191800, ORGLA05G0192100, ORGLA05G0192200, ORGLA05G0192500, ORGLA05G0192600, ORGLA05G0193000, ORGLA05G0193100, ORGLA05G0193300, ORGLA05G0193400, ORGLA05G0193600, ORGLA05G0193700, ORGLA05G0193800, ORGLA05G0193900, ORGLA05G0194000, ORGLA05G0194100,
ORGLA05G0194300, ORGLA05G0194700, ORGLA05G0194800, ORGLA05G0195000, ORGLA05G0195100, ORGLA05G0195200, ORGLA05G0195600, ORGLA05G0195900, ORGLA05G0196200, ORGLA05G0196300, ORGLA05G0196700, ORGLA05G0196800, ORGLA05G0196900, ORGLA05G0197000, ORGLA05G0197200, ORGLA05G0197300, ORGLA05G0197700, ORGLA05G0197900, ORGLA05G0198000, ORGLA05G0198100, ORGLA05G0198200, ORGLA05G0198300, ORGLA05G0198500, ORGLA05G0198600, ORGLA05G0198900

Regulon: ORGLA04G0165700 targets
